A KEGG organism pathway
Organism: Ostrinia furnacalis (Asian corn borer) (Eukaryotes > Animals > Insects > Lepidoptera)
The steps and any description are KEGG's general ones. This genome's genes are matched to them by orthology.

Reaction sequence 1:
1) beta-D-Glucose 6-phosphate => D-Glucono-1,5-lactone 6-phosphate. beta-D-Glucose 6-phosphate + NADP+ <=> D-Glucono-1,5-lactone 6-phosphate + NADPH + H+ (R02736, EC 1.1.1.363, 1.1.1.49). Catalysed by glucose-6-phosphate 1-dehydrogenase: Zw (114365782). Alternatively: beta-D-Glucose 6-phosphate + NAD+ <=> D-Glucono-1,5-lactone 6-phosphate + NADH + H+ (R10907, EC 1.1.1.363). Catalysed by glucose-6-phosphate 1-dehydrogenase: Zw.
2) D-Glucono-1,5-lactone 6-phosphate => 6-Phospho-D-gluconate. D-Glucono-1,5-lactone 6-phosphate + H2O <=> 6-Phospho-D-gluconate (R02035, EC 3.1.1.31). Catalysed by 6-phosphogluconolactonase: 6pgl (114350472).
3) 6-Phospho-D-gluconate => D-Ribulose 5-phosphate. 6-Phospho-D-gluconate + NADP+ <=> D-Ribulose 5-phosphate + CO2 + NADPH + H+ (R01528, EC 1.1.1.44). Catalysed by 6-phosphogluconate dehydrogenase: Pgd (114354090). Alternatively: 6-Phospho-D-gluconate + NAD+ <=> D-Ribulose 5-phosphate + CO2 + NADH + H+ (R10221, EC 1.1.1.343). Catalysed by 6-phosphogluconate dehydrogenase: Pgd.
4) D-Ribulose 5-phosphate <=> D-Xylulose 5-phosphate (R01529, EC 5.1.3.1). Catalysed by ribulose-phosphate 3-epimerase: Rpe (114363997).
5) From the product of step 3: D-Ribulose 5-phosphate <=> D-Ribose 5-phosphate. D-Ribose 5-phosphate <=> D-Ribulose 5-phosphate (R01056, EC 5.3.1.6). Catalysed by ribose 5-phosphate isomerase A: Rpi (114352083).
6) D-Ribose 5-phosphate + D-Xylulose 5-phosphate <=> Sedoheptulose 7-phosphate + D-Glyceraldehyde 3-phosphate. Sedoheptulose 7-phosphate + D-Glyceraldehyde 3-phosphate <=> D-Ribose 5-phosphate + D-Xylulose 5-phosphate (R01641, EC 2.2.1.1). Catalysed by transketolase: 114355941.
7) Sedoheptulose 7-phosphate + D-Glyceraldehyde 3-phosphate <=> D-Erythrose 4-phosphate + D-Fructose 6-phosphate (R08575, EC 2.2.1.2). Catalysed by transaldolase: Taldo (114366223).
8) D-Erythrose 4-phosphate + D-Xylulose 5-phosphate <=> D-Fructose 6-phosphate + D-Glyceraldehyde 3-phosphate. D-Fructose 6-phosphate + D-Glyceraldehyde 3-phosphate <=> D-Erythrose 4-phosphate + D-Xylulose 5-phosphate (R01067, EC 2.2.1.1). Catalysed by transketolase: 114355941.
9) D-Fructose 6-phosphate <=> alpha-D-Glucose 6-phosphate. alpha-D-Glucose 6-phosphate <=> D-Fructose 6-phosphate (R13199, EC 5.3.1.9). Catalysed by glucose-6-phosphate isomerase: Pgi (114356775).
10) alpha-D-Glucose 6-phosphate <=> beta-D-Glucose 6-phosphate (R02739, EC 5.3.1.9). Catalysed by glucose-6-phosphate isomerase: Pgi.

Further reactions:
- D-Fructose 6-phosphate => D-Fructose 1,6-bisphosphate. ATP + D-Fructose 6-phosphate <=> ADP + D-Fructose 1,6-bisphosphate (R00756, EC 2.7.1.11). Catalysed by 6-phosphofructokinase 1: Pfk (114349765).
- D-Fructose 1,6-bisphosphate <=> D-Glyceraldehyde 3-phosphate. D-Fructose 1,6-bisphosphate <=> Glycerone phosphate + D-Glyceraldehyde 3-phosphate (R01068, EC 4.1.2.13). Catalysed by fructose-bisphosphate aldolase, class I: 114358611, 114366092, 114366093.
- D-Ribose 5-phosphate <=> 5-Phospho-alpha-D-ribose 1-diphosphate. ATP + D-Ribose 5-phosphate <=> AMP + 5-Phospho-alpha-D-ribose 1-diphosphate (R01049, EC 2.7.6.1). Catalysed by ribose-phosphate pyrophosphokinase: 114354141, Prps (114359474).
- D-Fructose 1,6-bisphosphate => D-Fructose 6-phosphate. D-Fructose 1,6-bisphosphate + H2O <=> D-Fructose 6-phosphate + Orthophosphate (R00762, EC 3.1.3.11). Catalysed by fructose-1,6-bisphosphatase I: fbp (114356470).
- alpha-D-Glucose 6-phosphate <=> beta-D-Fructose 6-phosphate (R02740, EC 5.3.1.9). Catalysed by glucose-6-phosphate isomerase: Pgi.
- D-Glycerate => 2-Phospho-D-glycerate. D-Glycerate + ATP <=> 2-Phospho-D-glycerate + ADP (R08572, EC 2.7.1.165). Catalysed by glycerate 2-kinase: 114363754.
- D-Glucose => D-Glucono-1,5-lactone. D-Glucose + Quinone <=> D-Glucono-1,5-lactone + Hydroquinone (R00305, EC 1.1.5.9). Catalysed by glucose 1-dehydrogenase (FAD, quinone): Gld (114350862), 114350923, 114352124.
- D-Glucono-1,5-lactone => D-Gluconic acid. D-Glucono-1,5-lactone + H2O <=> D-Gluconic acid (R01519, EC 3.1.1.17). Catalysed by gluconolactonase: 114356474, 114359386, 114363737.
- D-Ribose <=> D-Ribose 5-phosphate. ATP + D-Ribose <=> ADP + D-Ribose 5-phosphate (R01051, EC 2.7.1.15). Catalysed by ribokinase: 114366351.
- alpha-D-Ribose 1-phosphate <=> D-Ribose 5-phosphate (R01057, EC 5.4.2.2, 5.4.2.7). Catalysed by phosphoglucomutase: Pgm1 (114360473); phosphoglucomutase / phosphopentomutase: 114354594.
- Sedoheptulose => Sedoheptulose 7-phosphate. ATP + Sedoheptulose <=> ADP + Sedoheptulose 7-phosphate (R01844, EC 2.7.1.14). Catalysed by sedoheptulokinase: 114353754.
- 2-Deoxy-D-ribose 1-phosphate <=> 2-Deoxy-D-ribose 5-phosphate (R02749, EC 5.4.2.7). Catalysed by phosphoglucomutase / phosphopentomutase: 114354594.
- 2-Deoxy-D-ribose 5-phosphate <=> D-Glyceraldehyde 3-phosphate. 2-Deoxy-D-ribose 5-phosphate <=> D-Glyceraldehyde 3-phosphate + Acetaldehyde (R01066, EC 4.1.2.4). Catalysed by deoxyribose-phosphate aldolase: Dera (114355484).
- Deoxyribose <=> 2-Deoxy-D-ribose 5-phosphate. 2-Deoxy-D-ribose 5-phosphate + ADP <=> Deoxyribose + ATP (R02750, EC 2.7.1.15). Catalysed by ribokinase: 114366351.

Name of this pathway: Pentose phosphate pathway - Ostrinia furnacalis (Asian corn borer)
KEGG pathway ofu00030
Class: Metabolism > Carbohydrate metabolism

The pentose phosphate pathway is a process of glucose turnover that produces NADPH as reducing equivalents and pentoses as essential parts of nucleotides. There are two different phases in the pathway. One is irreversible oxidative phase in which glucose-6P is converted to ribulose-5P by oxidative decarboxylation, and NADPH is generated. The other is reversible non-oxidative phase in which phosphorylated sugars are interconverted to generate xylulose-5P, ribulose-5P, and ribose-5P. Phosphoribosyl pyrophosphate (PRPP) formed from ribose-5P is an activated compound used in the biosynthesis of histidine and purine/pyrimidine nucleotides. This pathway map also shows the Entner-Doudoroff pathway where 6-P-gluconate is dehydrated and then cleaved into pyruvate and glyceraldehyde-3P.

Modules complete in this genome:
- Pentose phosphate pathway (Pentose phosphate cycle) (M00004)
- PRPP biosynthesis, ribose-5P => PRPP (M00005)
- Pentose phosphate pathway, oxidative phase, glucose-6P => ribulose-5P (M00006)
- Pentose phosphate pathway, non-oxidative phase, fructose-6P => ribose-5P (M00007)
